Pathway: Steroid degradation - Mycolicibacter minnesotensis
KEGG pathway mmin00984
Organism: Mycolicibacter minnesotensis (Prokaryotes > Bacteria > Actinomycetota > Mycolicibacter)
Genes are placed on KEGG's reference pathway by orthology. The organism may not use every step.
Class: Metabolism > Xenobiotics biodegradation and metabolism

Reactions:
- Cholesterol => Cholest-4-en-3-one. Cholesterol + Oxygen <=> Cholest-4-en-3-one + Hydrogen peroxide (R01459, EC 1.1.3.6). Catalysed by cholesterol oxidase: choD (MMIN_09160), MMIN_24530.
- Cholest-4-en-3-one => Delta4-Dafachronic acid. Cholest-4-en-3-one + 6 Reduced ferredoxin + 6 H+ + 3 Oxygen <=> Delta4-Dafachronic acid + 6 Oxidized ferredoxin + 4 H2O (R11357, EC 1.14.15.29). Catalysed by cholest-4-en-3-one 26-monooxygenase: MMIN_05220, MMIN_11390, MMIN_12150.
- Androstenedione => Androsta-1,4-diene-3,17-dione. Androstenedione + Acceptor <=> Androsta-1,4-diene-3,17-dione + Reduced acceptor (R09884, EC 1.3.99.4). Catalysed by 3-oxosteroid 1-dehydrogenase: MMIN_06930, MMIN_06960, ksdD (MMIN_12060).
- Androsta-1,4-diene-3,17-dione => 9alpha-Hydroxyandrosta-1,4-diene-3,17-dione. Androsta-1,4-diene-3,17-dione + 2 Reduced ferredoxin + 2 H+ + Oxygen <=> 9alpha-Hydroxyandrosta-1,4-diene-3,17-dione + 2 Oxidized ferredoxin + H2O (R09860, EC 1.14.15.30). Catalysed by 3-ketosteroid 9alpha-monooxygenase subunit A: MMIN_06920, kshA (MMIN_11900), MMIN_32160; 3-ketosteroid 9alpha-monooxygenase subunit B: MMIN_06680, hmp (MMIN_12550).
- 3-Hydroxy-9,10-secoandrosta-1,3,5(10)-triene-9,17-dione => 3,4-Dihydroxy-9,10-secoandrosta-1,3,5(10)-triene-9,17-dione. 3-Hydroxy-9,10-secoandrosta-1,3,5(10)-triene-9,17-dione + Reduced FMN + Oxygen <=> 3,4-Dihydroxy-9,10-secoandrosta-1,3,5(10)-triene-9,17-dione + FMN + H2O (R09819, EC 1.14.14.12). Catalysed by 3-hydroxy-9,10-secoandrosta-1,3,5(10)-triene-9,17-dione monooxygenase: MMIN_00240, MMIN_06690, MMIN_12540, MMIN_28700; 3-hydroxy-9,10-secoandrosta-1,3,5(10)-triene-9,17-dione monooxygenase reductase component: MMIN_06950, MMIN_12520.
- 3,4-Dihydroxy-9,10-secoandrosta-1,3,5(10)-triene-9,17-dione => 3-Hydroxy-5,9,17-trioxo-4,5:9,10-disecoandrosta-1(10),2-dien-4-oate. 3,4-Dihydroxy-9,10-secoandrosta-1,3,5(10)-triene-9,17-dione + Oxygen <=> 3-Hydroxy-5,9,17-trioxo-4,5:9,10-disecoandrosta-1(10),2-dien-4-oate (R04597, EC 1.13.11.25). Catalysed by 3,4-dihydroxy-9,10-secoandrosta-1,3,5(10)-triene-9,17-dione 4,5-dioxygenase: MMIN_06700, MMIN_12530.
- 3-Hydroxy-5,9,17-trioxo-4,5:9,10-disecoandrosta-1(10),2-dien-4-oate => 3-[(3aS,4S,7aS)-7a-Methyl-1,5-dioxo-octahydro-1H-inden-4-yl]propanoate. 3-Hydroxy-5,9,17-trioxo-4,5:9,10-disecoandrosta-1(10),2-dien-4-oate + H2O <=> 3-[(3aS,4S,7aS)-7a-Methyl-1,5-dioxo-octahydro-1H-inden-4-yl]propanoate + (2Z,4Z)-2-Hydroxyhexa-2,4-dienoate (R09883, EC 3.7.1.17). Catalysed by 4,5:9,10-diseco-3-hydroxy-5,9,17-trioxoandrosta-1(10),2-diene-4-oate hydrolase: mhpC_1 (MMIN_05410).
- 3-[(3aS,4S,7aS)-7a-Methyl-1,5-dioxo-octahydro-1H-inden-4-yl]propanoate => 3-[(3aS,4S,7aS)-7a-Methyl-1,5-dioxo-octahydro-1H-inden-4-yl]propanoyl-CoA. ATP + 3-[(3aS,4S,7aS)-7a-Methyl-1,5-dioxo-octahydro-1H-inden-4-yl]propanoate + CoA <=> AMP + Diphosphate + 3-[(3aS,4S,7aS)-7a-Methyl-1,5-dioxo-octahydro-1H-inden-4-yl]propanoyl-CoA (R10769, EC 6.2.1.41). Catalysed by HIP---CoA ligase: fadD3 (MMIN_12410).
- 3-[(3aS,4S,7aS)-7a-Methyl-1,5-dioxo-octahydro-1H-inden-4-yl]propanoyl-CoA <=> 3-[(3aS,4S,5R,7aS)-5-Hydroxy-7a-methyl-1-oxooctahydro-1H-inden-4-yl]propanoyl-CoA (R13475, EC 1.1.-.-). Catalysed by hydroxylacyl dehydrogenase: MMIN_12390.
- 3-[(3aS,4S,5R,7aS)-5-Hydroxy-7a-methyl-1-oxooctahydro-1H-inden-4-yl]propanoyl-CoA => (2E)-3-[(3aS,4S,5R,7aS)-5-Hydroxy-7a-methyl-1-oxooctahydro-1H-inden-4-yl]prop-2-enoyl-CoA. 3-[(3aS,4S,5R,7aS)-5-Hydroxy-7a-methyl-1-oxooctahydro-1H-inden-4-yl]propanoyl-CoA + Acceptor <=> (2E)-3-[(3aS,4S,5R,7aS)-5-Hydroxy-7a-methyl-1-oxooctahydro-1H-inden-4-yl]prop-2-enoyl-CoA + Reduced acceptor (R13476, EC 1.3.99.-). Catalysed by 5OH-HIP-CoA dehydrogenase: MMIN_12440; 5OH-HIP-CoA dehydrogenase: fadE30 (MMIN_12400).
- (2E)-3-[(3aS,4S,5R,7aS)-5-Hydroxy-7a-methyl-1-oxooctahydro-1H-inden-4-yl]prop-2-enoyl-CoA => 3-[(3aS,4S,5R,7aS)-5-Hydroxy-7a-methyl-1-oxooctahydro-1H-inden-4-yl]-3-hydroxypropanoyl-CoA. (2E)-3-[(3aS,4S,5R,7aS)-5-Hydroxy-7a-methyl-1-oxooctahydro-1H-inden-4-yl]prop-2-enoyl-CoA + H2O <=> 3-[(3aS,4S,5R,7aS)-5-Hydroxy-7a-methyl-1-oxooctahydro-1H-inden-4-yl]-3-hydroxypropanoyl-CoA (R13477, EC 4.2.1.-). Catalysed by enoyl-CoA hydratase: MMIN_16200.
- 3-[(3aS,4S,5R,7aS)-5-Hydroxy-7a-methyl-1-oxooctahydro-1H-inden-4-yl]-3-hydroxypropanoyl-CoA <=> 3-[(3aS,4S,5R,7aS)-5-Hydroxy-7a-methyl-1-oxooctahydro-1H-inden-4-yl]-3-oxopropanoyl-CoA (R13478). Catalysed by 3-hydroxyl acyl-CoA dehydrogenase: MMIN_12260.
- 3-[(3aS,4S,5R,7aS)-5-Hydroxy-7a-methyl-1-oxooctahydro-1H-inden-4-yl]-3-oxopropanoyl-CoA => Acetyl-CoA + (3aS,4S,5R,7aS)-5-Hydroxy-7a-methyl-1-oxooctahydro-1H-indene-4-carboxyl-CoA. 3-[(3aS,4S,5R,7aS)-5-Hydroxy-7a-methyl-1-oxooctahydro-1H-inden-4-yl]-3-oxopropanoyl-CoA + CoA <=> (3aS,4S,5R,7aS)-5-Hydroxy-7a-methyl-1-oxooctahydro-1H-indene-4-carboxyl-CoA + Acetyl-CoA (R13479, EC 2.3.1.16). Catalysed by acetyl-CoA acyltransferase: MMIN_02510, MMIN_12160, fadA6 (MMIN_12370), MMIN_27530.
- (3aS,4S,5R,7aS)-5-Hydroxy-7a-methyl-1-oxooctahydro-1H-indene-4-carboxyl-CoA <=> (7aS)-7a-Methyl-1,5-dioxo-2,3,5,6,7,7a-hexahydro-1H-indene-4-carboxyl-CoA (R13480). Catalysed by hydroxylacyl dehydrogenase: MMIN_12390; acyl-CoA dehydrogenase: MMIN_12310.
- (7aS)-7a-Methyl-1,5-dioxo-2,3,5,6,7,7a-hexahydro-1H-indene-4-carboxyl-CoA => (3R)-2-(2-carboxyethyl)-3-methyl-6-oxocyclohex-1-ene-1-carboxyl-CoA. (7aS)-7a-Methyl-1,5-dioxo-2,3,5,6,7,7a-hexahydro-1H-indene-4-carboxyl-CoA + H2O <=> (3R)-2-(2-carboxyethyl)-3-methyl-6-oxocyclohex-1-ene-1-carboxyl-CoA (R13481, EC 4.1.-.-). Catalysed by HIEC-CoA hydrolase: MMIN_12280.
- (3R)-2-(2-carboxyethyl)-3-methyl-6-oxocyclohex-1-ene-1-carboxyl-CoA => 9-Carboxy-6-methyl-3,7-dioxononanoyl-CoA. (3R)-2-(2-carboxyethyl)-3-methyl-6-oxocyclohex-1-ene-1-carboxyl-CoA + H2O <=> 9-Carboxy-6-methyl-3,7-dioxononanoyl-CoA (R13482, EC 4.1.-.-). Catalysed by COCHEA-CoA hydrolase alpha subunit: MMIN_12290; COCHEA-CoA hydrolase beta subunit: MMIN_12300.
- 9-Carboxy-6-methyl-3,7-dioxononanoyl-CoA => Acetyl-CoA + 7-Carboxy-4-methyl-5-oxoheptanoyl-CoA. 9-Carboxy-6-methyl-3,7-dioxononanoyl-CoA + CoA <=> 7-Carboxy-4-methyl-5-oxoheptanoyl-CoA + Acetyl-CoA (R13483, EC 2.3.1.16). Catalysed by acetyl-CoA acyltransferase: MMIN_02510, MMIN_12160, fadA6, MMIN_27530.
- 7-Carboxy-4-methyl-5-oxoheptanoyl-CoA => (2E)-7-Carboxy-4-methyl-5-oxohept-2-enoyl-CoA. 7-Carboxy-4-methyl-5-oxoheptanoyl-CoA + Acceptor <=> (2E)-7-Carboxy-4-methyl-5-oxohept-2-enoyl-CoA + Reduced acceptor (R13484, EC 1.3.99.-). Catalysed by acyl-CoA dehydrogenase: MMIN_12420; acyl-CoA dehydrogenase: MMIN_12430.
- (2E)-7-Carboxy-4-methyl-5-oxohept-2-enoyl-CoA => 7-Carboxy-3-hydroxy-4-methyl-5-oxoheptanoyl-CoA. (2E)-7-Carboxy-4-methyl-5-oxohept-2-enoyl-CoA + H2O <=> 7-Carboxy-3-hydroxy-4-methyl-5-oxoheptanoyl-CoA (R13485, EC 4.2.1.-). Catalysed by enoyl-CoA hydratase: MMIN_11520.
- Delta4-Dafachronic acid => (25S)-3-Oxocholest-4-en-26-oyl-CoA. ATP + Delta4-Dafachronic acid + CoA <=> AMP + Diphosphate + (25S)-3-Oxocholest-4-en-26-oyl-CoA (R10770, EC 6.2.1.42). Catalysed by 3-oxocholest-4-en-26-oate---CoA ligase: MMIN_01140, MMIN_10540, MMIN_11770.
- (25S)-3-Oxocholest-4-en-26-oyl-CoA => 3-Oxocholest-4,24-dien-26-oyl-CoA. (25S)-3-Oxocholest-4-en-26-oyl-CoA + Acceptor <=> 3-Oxocholest-4,24-dien-26-oyl-CoA + Reduced acceptor (R13463, EC 1.3.99.-). Catalysed by 3-oxocholest-4-en-26-oyl-CoA dehydrogenase alpha subunit: MMIN_11680; 3-oxocholest-4-en-26-oyl-CoA dehydrogenase beta subunit: fadE27 (MMIN_11690).
- Cholest-4-en-3-one => (25R)-3-Oxocholest-4-en-26-oate. Cholest-4-en-3-one + 6 Reduced [2Fe-2S] ferredoxin + 3 Oxygen <=> (25R)-3-Oxocholest-4-en-26-oate + 6 Oxidized [2Fe-2S] ferredoxin + 4 H2O (R11361, EC 1.14.15.28). Catalysed by cholest-4-en-3-one 26-monooxygenase: MMIN_11820.
- (25R)-3-Oxocholest-4-en-26-oate => (25R)-3-Oxocholest-4-en-26-oyl-CoA. (25R)-3-Oxocholest-4-en-26-oate + ATP + CoA <=> (25R)-3-Oxocholest-4-en-26-oyl-CoA + AMP + Diphosphate (R13461, EC 6.2.1.42). Catalysed by 3-oxocholest-4-en-26-oate---CoA ligase: MMIN_01140, MMIN_10540, MMIN_11770.
- (25R)-3-Oxocholest-4-en-26-oyl-CoA <=> (25S)-3-Oxocholest-4-en-26-oyl-CoA (R13462, EC 5.1.99.4). Catalysed by alpha-methylacyl-CoA racemase: MMIN_27580.
- Cholesterol => Cholest-4-en-3-one. Cholesterol + NAD+ <=> Cholest-4-en-3-one + NADH + H+ (R09920, EC 1.1.1.145, 5.3.3.1). Catalysed by 3beta-hydroxy-Delta5-steroid dehydrogenase / steroid Delta-isomerase: MMIN_27080.
- 5alpha-Androstane-3,17-dione => Androstenedione. 5alpha-Androstane-3,17-dione + Acceptor <=> Androstenedione + Reduced acceptor (R01834, EC 1.3.99.5). Catalysed by 3-oxo-5alpha-steroid 4-dehydrogenase: MMIN_36500.
- 5-Androstene-3,17-dione <=> Androstenedione (R09955, EC 5.3.3.1). Catalysed by steroid Delta-isomerase: MMIN_11880, MMIN_26770.
- 3,24-Dioxocholest-4-en-26-oyl-CoA => Propanoyl-CoA + 3-Oxochol-4-en-24-oyl-CoA. 3,24-Dioxocholest-4-en-26-oyl-CoA + CoA <=> 3-Oxochol-4-en-24-oyl-CoA + Propanoyl-CoA (R13467, EC 2.3.1.16). Catalysed by acetyl-CoA acyltransferase: MMIN_02510, MMIN_12160, fadA6, MMIN_27530.
- 3-Oxochol-4-en-24-oyl-CoA => 3-Oxochol-4,22-dien-24-oyl-CoA. 3-Oxochol-4-en-24-oyl-CoA + Acceptor <=> 3-Oxochol-4,22-dien-24-oyl-CoA + Reduced acceptor (R13468, EC 1.3.99.-). Catalysed by 3-oxochol-4-en-24-oyl-CoA dehydrogenase: fadE34 (MMIN_12600).
- 3-Oxochol-4,22-dien-24-oyl-CoA => (22S)-Hydroxy-3-oxochol-4-en-24-oyl-CoA. 3-Oxochol-4,22-dien-24-oyl-CoA + H2O <=> (22S)-Hydroxy-3-oxochol-4-en-24-oyl-CoA (R13469). Catalysed by 3-oxochol-4,22-dien-24-oyl-CoA hydratase (S-form): MMIN_12070.
- (22S)-Hydroxy-3-oxochol-4-en-24-oyl-CoA => 3,22-Dioxochol-4-en-24-oyl-CoA. (22S)-Hydroxy-3-oxochol-4-en-24-oyl-CoA + NAD+ <=> 3,22-Dioxochol-4-en-24-oyl-CoA + NADH + H+ (R13470, EC 1.1.1.-). Catalysed by (22S)-hydroxy-3-oxochol-4-en-24-oyl-CoA dehydrogenase: MMIN_11660.
- 3,22-Dioxochol-4-en-24-oyl-CoA => Acetyl-CoA + 3-Oxopregnene-20-carboxyl-CoA. 3,22-Dioxochol-4-en-24-oyl-CoA + CoA <=> 3-Oxopregnene-20-carboxyl-CoA + Acetyl-CoA (R13471, EC 2.3.1.16). Catalysed by acetyl-CoA acyltransferase: MMIN_02510, MMIN_12160, fadA6, MMIN_27530.
- 3-Oxopregnene-20-carboxyl-CoA => 3-Oxo-4,17-pregnadiene-20-carboxyl-CoA. 3-Oxopregnene-20-carboxyl-CoA + Acceptor <=> 3-Oxo-4,17-pregnadiene-20-carboxyl-CoA + Reduced acceptor (R13472). Catalysed by 3-oxo-4-pregnene-20-carboxyl-CoA dehydrogenase alpha subunit: MMIN_12140; 3-oxo-4-pregnene-20-carboxyl-CoA dehydrogenase beta subunit: MMIN_12130.
- 3-Oxo-4,17-pregnadiene-20-carboxyl-CoA => 17-Hydroxy-3-oxo-4-pregnene-20-carboxyl-CoA. 3-Oxo-4,17-pregnadiene-20-carboxyl-CoA + H2O <=> 17-Hydroxy-3-oxo-4-pregnene-20-carboxyl-CoA (R13473, EC 4.2.1.-). Catalysed by 3-oxo-4,17-pregnadiene-20-carboxyl-CoA hydratase alpha subunit: MMIN_12120; 3-oxo-4,17-pregnadiene-20-carboxyl-CoA hydratase beta subunit: MMIN_12110.
- 17-Hydroxy-3-oxo-4-pregnene-20-carboxyl-CoA => Propanoyl-CoA + Androstenedione. 17-Hydroxy-3-oxo-4-pregnene-20-carboxyl-CoA <=> Androstenedione + Propanoyl-CoA (R13474, EC 4.1.3.-). Catalysed by 17-hydroxy-3-oxo-4-pregnene-20-carboxyl-CoA lyase: MMIN_12100.
